L-arabinan degradation in Hermanssonia centrifuga

Class: Glycan metabolism. Proteins placed by automatic annotation (unreviewed entries).

Other members. Genes: EW026_g5341 (A0A4S4KEE4), EW026_g2051 (A0A4S4KPH2), EW026_g1225 (A0A4S4KS17)
